A KEGG organism pathway
Organism: Xylanimonas allomyrinae (Prokaryotes > Bacteria > Actinomycetota > Xylanimonas)
Projected from a reference pathway through KEGG orthologs, so not all of it need apply to this organism.
Only part of this genome's gene assignments is listed here.

Genes
* ET495_10330: dihydrofolate reductase [K00287; EC 1.5.1.3]
* metH (ET495_05950): methionine synthase [K00548; EC 2.1.1.13]
* ET495_10335: thymidylate synthase [K00560; EC 2.1.1.45]
* ET495_16415: serine hydroxymethyltransferase [K00600; EC 2.1.2.1]

This pathway is Folate transport and metabolism - Xylanimonas allomyrinae.
KEGG pathway xyl04981
Class: Organismal Systems > Digestive system
